MapMan bin: Multi-process regulation > TOR (Target Of Rapamycin) signalling > TOR kinase substrates
Species: Beta vulgaris
Database: MapMan bin assignment (PLAZA 5.0)
Identifier: 27.10.2
Parent bin: Multi-process regulation > TOR (Target Of Rapamycin) signalling
Child terms with annotated genes: Multi-process regulation > TOR (Target Of Rapamycin) signalling > TOR kinase substrates > TOR-dependent ribosomal protein S6 kinase (S6K) (3); Multi-process regulation > TOR (Target Of Rapamycin) signalling > TOR kinase substrates > S6K-dependent protein translation regulator (MRF) (2)

Multi-process regulation > TOR (Target Of Rapamycin) signalling > TOR kinase substrates > TOR-dependent ribosomal protein S6 kinase (S6K) (3):
EL10Ac7g17120, EL10Ac2g02674, EL10Ac5g10872

Multi-process regulation > TOR (Target Of Rapamycin) signalling > TOR kinase substrates > S6K-dependent protein translation regulator (MRF) (2):
EL10Ac1g01636, EL10Ac7g18050
